# Protein homeostasis > proteolysis > metallopeptidase activities > aminopeptidase activities > M18-class aspartyl aminopeptidase (DAP)

Organism: Setaria italica
Source: MapMan bin assignment (PLAZA 5.0)

Genes assigned to this bin (2):
- Seita.3G089700
- Seita.5G465900

Identifier: 19.4.5.6.4
Parent bin: Protein homeostasis > proteolysis > metallopeptidase activities > aminopeptidase activities
